Organism: Sphaerosporella brunnea. Proteins placed by automatic annotation (unreviewed entries).

Member: lycopene beta-cyclase (EC 5.5.1.19); 15-cis-phytoene synthase (EC 2.5.1.32). Genes: FN846DRAFT_898260 (A0A5J5F1N5)
  gamma-carotene = all-trans-beta-carotene [RHEA:32239]
  all-trans-lycopene = gamma-carotene [RHEA:32219]
  2 (2E,6E,10E)-geranylgeranyl diphosphate = 15-cis-phytoene + 2 diphosphate [RHEA:34475]

Pathway: beta-carotene biosynthesis (carotenoid biosynthesis) in Sphaerosporella brunnea.
